Polar auxin transport

Organism: Fragaria vesca
Source: Plant Reactome R-FVE-8858053; GO: auxin polar transport (GO:0009926)

Inferred computationally, by protein orthology, from the curated rice pathway; names of forms and residue numbers follow that pathway's proteins.

Parent pathway: Auxin transport; Root gravitropism

Steps (the source gives no order; links and order are inferred where one step's product is used by another):

(1) Auxin efflux transport (plasma membrane)
Inputs: IAA(-) [cytosol]
Outputs: IAA(-) [periplasmic space]
Catalyst: (PIN) Auxin efflux transporter [plasma membrane], auxin efflux transmembrane transporter activity
Where:
  IAA(-) = indole-3-acetate
  (PIN) Auxin efflux transporter = any of Homologues of PIN1d, mrna01267.1-v1.0-hybrid
  Homologues of PIN1d = any of mrna09384.1-v1.0-hybrid, mrna12312.1-v1.0-hybrid, mrna12314.1-v1.0-hybrid, mrna00469.1-v1.0-hybrid
Next: step 2

(2) Auxin influx transport (plasma membrane)
Inputs: IAA(-) [periplasmic space]
Outputs: IAA(-) [cytosol]
Catalyst: Homologues of YSL15 [plasma membrane], iron-nicotianamine transmembrane transporter activity
Where:
  Homologues of YSL15 = any of mrna01902.1-v1.0-hybrid, mrna12771.1-v1.0-hybrid
Next: step 1

Participating genes (7): mrna00469.1-v1.0-hybrid, mrna01267.1-v1.0-hybrid, mrna01902.1-v1.0-hybrid, mrna09384.1-v1.0-hybrid, mrna12312.1-v1.0-hybrid, mrna12314.1-v1.0-hybrid, mrna12771.1-v1.0-hybrid